Organism: Lactuca sativa
Source: LettuceCyc enzyme list, placed on PMN pathways by enzyme name (computationally predicted pathway/genome database)

Reaction steps:
1. H+ + ent-kaurene + dioxygen + NADPH => H2O + NADP+ + ent-kaurenol (EC 1.14.13.78)
   enzyme: ent-kaur-16-ene oxidase, encoded by LSAT_1_V5_GN_4_123301, LSAT_1_V5_GN_4_123261, LSAT_1_V5_GN_6_114080
2. ent-kaurenol + NADPH + H+ + dioxygen => ent-kaurenal + NADP+ + 2 H2O (EC 1.14.13.78)
   enzyme: ent-kaurenol 19-dehydrogenase, encoded by LSAT_1_V5_GN_4_123301, LSAT_1_V5_GN_4_123261, LSAT_1_V5_GN_6_114080
3. ent-kaurenal + NADPH + dioxygen => ent-kaur-16-en-19-oate + NADP+ + H2O (EC 1.14.13.78)
   enzyme: ent-kaurenal 19-hydroxylase, encoded by LSAT_1_V5_GN_4_123301, LSAT_1_V5_GN_4_123261, LSAT_1_V5_GN_6_114080
4. H+ + ent-kaur-16-en-19-oate + dioxygen + NADPH => ent-7α-hydroxykaur-16-en-19-oate + H2O + NADP+ (EC 1.14.13.79)
   enzyme: ent-kaurenoate monooxygenase, encoded by LSAT_1_V5_GN_4_107541, LSAT_1_V5_GN_4_107300, LSAT_1_V5_GN_4_41921, LSAT_1_V5_GN_4_107501, LSAT_1_V5_GN_4_110101, LSAT_1_V5_GN_4_107461
5. ent-7α-hydroxykaur-16-en-19-oate + NADPH + H+ + dioxygen => gibberellin A12-aldehyde + NADP+ + 2 H2O (EC 1.14.13.79)
   no enzyme is linked to this step in the database
6. gibberellin A12-aldehyde + NADPH + dioxygen => gibberellin A12 + NADP+ + H2O (EC 1.14.13.79)
   enzyme: GA12-aldehyde monooxygenase, encoded by LSAT_1_V5_GN_4_107541, LSAT_1_V5_GN_4_107300, LSAT_1_V5_GN_4_41921, LSAT_1_V5_GN_4_107501, LSAT_1_V5_GN_4_110101, LSAT_1_V5_GN_4_107461

Genes (9): LSAT_1_V5_GN_4_123301, LSAT_1_V5_GN_4_123261, LSAT_1_V5_GN_6_114080, LSAT_1_V5_GN_4_107541, LSAT_1_V5_GN_4_107300, LSAT_1_V5_GN_4_41921, LSAT_1_V5_GN_4_107501, LSAT_1_V5_GN_4_110101, LSAT_1_V5_GN_4_107461

The pathway described above is: GA12 biosynthesis

Identifier: PWY-5034
Synonyms: gibberellin A12 biosynthesis
Pathway class: Gibberellin and Gibberellin Precursor Biosynthesis
Part of: superpathway of gibberellin GA12 biosynthesis
Linked pathways: gibberellin A12 -> gibberellin biosynthesis I (non C-3, non C-13 hydroxylation) -> gibberellin biosynthesis II (early C-3 hydroxylation) -> gibberellin biosynthesis III (early C-13 hydroxylation); ent-kaurene -> ent-kaurene biosynthesis I
Evidence in the reference record: experimental
References: PMID 12805613

Summary (from the reference record of this pathway):
General information: The conversion of ent-kaurene into GA12 is the second step in the gibberellin biosynthesis pathway. In higher plants, this process occurs in the endoplasmic reticulum. This conversion requires six oxidation steps performed by two multifunctional enzymes: ent-kaurene oxidase, a membrane-associated cytochrome P450 monooxygenase and ent-kaurenoic acid oxidase another P450. The former catalyzes the sequential oxidation of the C-19 methyl group of ent-kaurene via the alcohol and the aldehyde to the carboxylic acid ent-kaurenoic acid; the latter catalyzes the triple oxidation of ent-kaurenoic acid first on C-7, then on C-6 (this step involves the contraction of ring B from six C atoms to five, thereby transforming the ent-kaurane carbon skeleton to the ent-gibberellane structure) and C-7 again to form GA12. GA12 is a branch point gibberellin in higher plants, further undergoing various oxidations and cyclizations to form the whole spectrum of gibberellins.
